Biotin biosynthesis in Domibacillus aminovorans

Class: Cofactor biosynthesis. Proteins placed by automatic annotation (unreviewed entries).

Sub-pathway: 7,8-diaminononanoate from 8-amino-7-oxononanoate (SAM route)
Step 1 of 1: adenosylmethionine--8-amino-7-oxononanoate transaminase (EC 2.6.1.62). Genes: bioA (AWH49_02670, A0A177L7J0)
  (8S)-8-amino-7-oxononanoate + S-adenosyl-L-methionine = S-adenosyl-4-methylsulfanyl-2-oxobutanoate + (7R,8S)-7,8-diammoniononanoate [RHEA:16861]

Sub-pathway: biotin from 7,8-diaminononanoate
Step 1 of 2: dethiobiotin synthase (EC 6.3.3.3). Genes: bioD (AWH49_02675, A0A177L5U6)
  (7R,8S)-7,8-diammoniononanoate + CO2 + ATP = (4R,5S)-dethiobiotin + ADP + phosphate + 3 H(+) [RHEA:15805]
  (7R,8S)-8-amino-7-(carboxyamino)nonanoate + ATP = (4R,5S)-dethiobiotin + ADP + phosphate + H(+) [RHEA:63684]
Step 2 of 2: biotin synthase (EC 2.8.1.6). Genes: bioB (AWH49_15160, A0A177L546)
  (4R,5S)-dethiobiotin + (sulfur carrier)-SH + 2 reduced [2Fe-2S]-[ferredoxin] + 2 S-adenosyl-L-methionine = (sulfur carrier)-H + biotin + 2 5'-deoxyadenosine + 2 L-methionine + 2 oxidized [2Fe-2S]-[ferredoxin] [RHEA:22060]

Not placed at a step:
Member: malonyl-[acyl-carrier protein] O-methyltransferase (EC 2.1.1.197). Genes: bioC (AWH49_02690, A0A177L5Z6)
  malonyl-[ACP] + S-adenosyl-L-methionine = malonyl-[ACP] methyl ester + S-adenosyl-L-homocysteine [RHEA:17105]
Member: 8-amino-7-oxononanoate synthase (EC 2.3.1.47). Genes: AWH49_02680 (A0A177L4Z4)
  6-carboxyhexanoyl-[ACP] + L-alanine + H(+) = (8S)-8-amino-7-oxononanoate + holo-[ACP] + CO2 [RHEA:42288]
